A KEGG organism pathway
Organism: Lodderomyces beijingensis (Eukaryotes > Fungi > Ascomycetes > Pichiomycetes)
Genes are placed on KEGG's reference pathway by orthology. The organism may not use every step.

## Reaction sequence 1
(1) Sulfate <=> Adenylyl sulfate. ATP + Sulfate <=> Diphosphate + Adenylyl sulfate (R00529, EC 2.7.7.4). Catalysed by sulfate adenylyltransferase: MET3 (92206637).
(2) Adenylyl sulfate => 3'-Phosphoadenylyl sulfate. ATP + Adenylyl sulfate <=> ADP + 3'-Phosphoadenylyl sulfate (R00509, EC 2.7.1.25). Catalysed by adenylylsulfate kinase: LODBEIA_P00290 (92205225), LODBEIA_P11390 (92206335), LODBEIA_P11960 (92206392), LODBEIA_P20910 (92207287), LODBEIA_P31060 (92208302), LODBEIA_P38990 (92209095), LODBEIA_P47090 (92209905), LODBEIA_P47660 (92209962), LODBEIA_P57330 (92210929).
(3) 3'-Phosphoadenylyl sulfate => Sulfite. Thioredoxin + 3'-Phosphoadenylyl sulfate <=> Thioredoxin disulfide + Sulfite + Adenosine 3',5'-bisphosphate (R02021, EC 1.8.4.8). Catalysed by phosphoadenosine phosphosulfate reductase: MET16 (92209168).
(4) Sulfite <=> Hydrogen sulfide. Hydrogen sulfide + 3 NADP+ + 3 H2O <=> Sulfite + 3 NADPH + 3 H+ (R00858, EC 1.8.1.2). Catalysed by sulfite reductase (NADPH) flavoprotein alpha-component: MET10 (92208837); sulfite reductase (NADPH) hemoprotein beta-component: ECM17 (92207745).

## Further reactions
- O-Acetyl-L-serine + Hydrogen sulfide => L-Cysteine. O-Acetyl-L-serine + Hydrogen sulfide <=> L-Cysteine + Acetate (R00897, EC 2.5.1.47). Catalysed by cysteine synthase: LODBEIA_P42600 (92209456), LODBEIA_P58400 (92211036); O-acetylhomoserine/O-acetylserine sulfhydrylase: MET15 (92210157).
- Sulfate <=> Adenylyl sulfate. ADP + Sulfate <=> Orthophosphate + Adenylyl sulfate (R00530, EC 2.7.7.5). Catalysed by sulfate adenylyltransferase (ADP) / ATP adenylyltransferase: APA2 (92209280).
- 3'-Phosphoadenylyl sulfate => Adenylyl sulfate. 3'-Phosphoadenylyl sulfate + H2O <=> Adenylyl sulfate + Orthophosphate (R00508, EC 3.1.3.7). Catalysed by 3'(2'), 5'-bisphosphate nucleotidase: LODBEIA_P43090 (92209505).
- O-Succinyl-L-homoserine + Hydrogen sulfide => Succinate + L-Homocysteine. O-Succinyl-L-homoserine + Hydrogen sulfide <=> L-Homocysteine + Succinate (R01288, EC 2.5.1.48). Catalysed by cystathionine gamma-synthase: STR2 (92208256).
- Thiosulfate => Sulfite. Thiosulfate + Cyanide ion <=> Sulfite + Thiocyanate (R01931, EC 2.8.1.1). Catalysed by thiosulfate/3-mercaptopyruvate sulfurtransferase: LODBEIA_P34200 (92208616).
- L-Homoserine => O-Succinyl-L-homoserine. Succinyl-CoA + L-Homoserine <=> CoA + O-Succinyl-L-homoserine (R01777, EC 2.3.1.46). Catalysed by homoserine O-acetyltransferase/O-succinyltransferase: MET2 (92206206).

This pathway is Sulfur metabolism - Lodderomyces beijingensis.
KEGG pathway lbg00920
Class: Metabolism > Energy metabolism

## Modules complete in this genome
- Assimilatory sulfate reduction, sulfate => H2S (M00176)
